EMBL GEMs Aliifodinibius roseus DSM 21986: Fatty acid activation
Organism: Aliifodinibius roseus DSM 21986
3 reactions and 2 genes.
The model file names no subsystems; reactions are grouped by the subsystem or pathway that their identifiers have in BiGG, VMH, KEGG or MetaCyc, so a group may be only a fragment of its pathway.

- ATP + Coenzyme A + Hexadecanoate (n-C16:0) -> AMP + Palmitoyl-CoA (n-C16:0CoA) + Diphosphate in the cytosol. Fatty acid  CoA ligase  hexadecanoate (EC 6.2.1.3), encoded by WP_073063688.1 or WP_073064271.1.
- ATP + Coenzyme A + Hexadecenoate (n-C16:1) -> AMP + Hexadecenoyl-CoA (n-C16:1CoA) + Diphosphate in the cytosol. Fatty acid  CoA ligase  hexadecenoate, encoded by WP_073063688.1.
- ATP + Coenzyme A + Octadecenoate (n-C18:1) -> AMP + Octadecenoyl-CoA (n-C18:1CoA) + Diphosphate in the cytosol. Fatty acid  CoA ligase  octadecenoate, encoded by WP_073063688.1.